Organism: Durio zibethinus
Source: MapMan bin assignment (PLAZA 5.0)

Genes assigned to this bin (2):
- Duzib133G0160
- Duzib138G1662

MapMan bin: RNA processing > pre-mRNA splicing > U2-type-intron-specific major spliceosome > U1 small nuclear ribonucleoprotein particle (snRNP) > protein factor (U1A)
Identifier: 16.2.1.1.2
Parent bin: RNA processing > pre-mRNA splicing > U2-type-intron-specific major spliceosome > U1 small nuclear ribonucleoprotein particle (snRNP)
